# Exopolysaccharide biosynthesis - Pseudomonas chlororaphis PA23
KEGG pathway pch00543
Organism: Pseudomonas chlororaphis PA23 (Prokaryotes > Bacteria > other Gammaproteobacteria > Pseudomonas)
Projected from a reference pathway through KEGG orthologs, so not all of it need apply to this organism.
Class: Metabolism > Glycan biosynthesis and metabolism

Genes:
* EY04_04515: glycosyl transferase [K19290; EC 2.4.1.33]
* EY04_04510: hemolysin D [K19291; EC 2.4.1.33]
* EY04_04480: poly(beta-D-mannuronate) O-acetylase [K19294]
* EY04_04475: alginate O-acetyltransferase [K19295]
* EY04_04470: alginate O-acetyltransferase [K19296]
* EY04_04490: alginate O-acetyltransferase [K19293]
* EY04_26830: capsular biosynthesis protein [K20997]
* EY04_26840: glycosyl transferase [K25205]
* EY04_26855: glycosyl transferase family 1 [K20999]
* EY04_26865: glycosyl transferase [K21001]
* EY04_26870: glycosyl transferase family 1 [K21002]
* EY04_00315: N-glycosyltransferase [K11936; EC 2.4.1.-]
* EY04_00320: biofilm PGA synthesis protein PgaD [K11937]
* EY04_00725: serine acetyltransferase [K00640; EC 2.3.1.30]
* EY04_25285: serine acetyltransferase [K00640; EC 2.3.1.30]
